RNA degradation - Oceanicola sp. D3
KEGG pathway ocd03018
Organism: Oceanicola sp. D3 (Prokaryotes > Bacteria > Alphaproteobacteria > Oceanicola)
Projected from a reference pathway through KEGG orthologs, so not all of it need apply to this organism.
Only part of this genome's gene assignments is listed here.
Class: Genetic Information Processing > Folding, sorting and degradation

The correct processing, quality control and turnover of cellular RNA molecules are critical to many aspects in the expression of genetic information. In eukaryotes, two major pathways of mRNA decay exist and both pathways are initiated by poly(A) shortening of the mRNA. In the 5' to 3' pathway, this is followed by decapping which then permits the 5' to 3' exonucleolytic degradation of transcripts. In the 3' to 5' pathway, the exosome, a large multisubunit complex, plays a key role. The exosome exists in archaeal cells, too. In bacteria, endoribonuclease E, a key enzyme involved in RNA decay and processing, organizes a protein complex called degradosome. RNase E or R interacts with the phosphate-dependent exoribonuclease polynucleotide phosphorylase, DEAD-box helicases, and additional factors in the RNA-degrading complex.

## Genes
FHY55_07015: RNA degradosome polyphosphate kinase [K00937; EC 2.7.4.1]
pnp (FHY55_00095): polyribonucleotide nucleotidyltransferase [K00962; EC 2.7.7.8]
FHY55_01370: CCA tRNA nucleotidyltransferase [K00970; EC 2.7.7.19]
FHY55_12205: phosphopyruvate hydratase [K01689; EC 4.2.1.11]
rho (FHY55_01500): transcription termination factor Rho [K03628]
recQ (FHY55_03105): DNA helicase RecQ [K03654; EC 5.6.2.4]
hfq (FHY55_10800): host factor-I protein [K03666]
dnaK (FHY55_01210): molecular chaperone DnaK [K04043]
groL (FHY55_17350): chaperonin GroEL [K04077; EC 5.6.1.7]
FHY55_10195: DEAD/DEAH box helicase [K05592; EC 5.6.2.7]
FHY55_11410: Rne/Rng family ribonuclease [K08300; EC 3.1.26.12]
FHY55_02520: DEAD/DEAH box helicase [K11927; EC 5.6.2.7]
rnr (FHY55_00270): ribonuclease R [K12573; EC 3.1.13.1]
FHY55_09280: ribonuclease J [K12574; EC 3.1.-.-]
ppk2 (FHY55_07125): polyphosphate kinase 2 [K22468; EC 2.7.4.34]
ppk2 (FHY55_09920): polyphosphate kinase 2 [K22468; EC 2.7.4.34]
